Glycerophospholipid metabolism in Sediminibacterium salmoneum NBRC 103935 (part 2 of 2)
Subsystem of AGORA2 Sediminibacterium salmoneum NBRC 103935, a genome-scale metabolic model of Sediminibacterium salmoneum NBRC 103935, version 2.01. It holds 158 reactions and 13 genes.

reaction | equation | compartment | EC | gene rule | PMID
PGSAAI17: anteisoheptadecanoyl-CDPdiacylglycerolsn-glycerol-3-phosphate 3-phosphatidyltransferase | CDP-1,2-dianteisoheptadecanoylglycerol (14-methyl-hexadecanoyl, anteiso-C17) + Glycerol 3-phosphate => CMP + proton + Phosphatidylglycerophosphate (14-methyl-hexadecanoyl, anteiso-C17) | cytosol | 2.7.8.5 | P767_RS0104885 | -
PGPPAI17: anteisoheptadecanoyl-Phosphatidylglycerophosphate phosphohydrolase | Water + Phosphatidylglycerophosphate (14-methyl-hexadecanoyl, anteiso-C17) => Phosphatidylglycerol (14-methyl-hexadecanoyl, anteiso-C17) + hydrogenphosphate | cytosol | 3.1.3.27 | P767_RS0104900 | -
PSSAAI17: anteisoheptadecanoyl-CDPdiacylglycerol-serine O-phosphatidyltransferase | CDP-1,2-dianteisoheptadecanoylglycerol (14-methyl-hexadecanoyl, anteiso-C17) + L-serine => CMP + proton + Phosphatidylserine (14-methyl-hexadecanoyl, anteiso-C17) | cytosol | 2.7.8.8 | P767_RS0106595 | -
PSDAI17: anteisoheptadecanoyl-phosphatidylserine decarboxylase | proton + Phosphatidylserine (14-methyl-hexadecanoyl, anteiso-C17) => Carbon dioxide + Phosphatidylethanolamine (14-methyl-hexadecanoyl, anteiso-C17) | cytosol | 4.1.1.65 | P767_RS0112185 | -
G3PATI14: isotetradecanoyl-glycerol-3-phosphate O-acyltransferase | Glycerol 3-phosphate + proton + fa1coa,Iso-C14:0 CoA Isotetradecanoyl-CoA => 1-isotetradecanoyl-sn-glycerol 3-phosphate (12-methyl-tridecanoyl, iso-C14) + Coenzyme A | cytosol | 2.3.1.15 | P767_RS0103815 and unknown gene | -
ACOAAGPATI14: isotetradecanoyl-1-acylglycerol-3-phosphate O-acyltransferase | 1-isotetradecanoyl-sn-glycerol 3-phosphate (12-methyl-tridecanoyl, iso-C14) + fa1coa,Iso-C14:0 CoA Isotetradecanoyl-CoA => Coenzyme A + proton + 1,2-diisotetradecanoyl-sn-glycerol 3-phosphate (12-methyl-tridecanoyl, iso-C14) | cytosol | 2.3.1.51 | P767_RS0102370 | -
DASYNI14: isotetradecanoyl-phosphatidate cytidylyltransferase | CTP + proton + 1,2-diisotetradecanoyl-sn-glycerol 3-phosphate (12-methyl-tridecanoyl, iso-C14) => CDP-1,2-diisotetradecanoylglycerol (12-methyl-tridecanoyl, iso-C14) + Diphosphate | cytosol | 2.7.7.41 | P767_RS0112180 | -
PGSAI14: isotetradecanoyl-CDPdiacylglycerolsn-glycerol-3-phosphate 3-phosphatidyltransferase | CDP-1,2-diisotetradecanoylglycerol (12-methyl-tridecanoyl, iso-C14) + Glycerol 3-phosphate => CMP + proton + Phosphatidylglycerophosphate (12-methyltridecanoyl, iso-C14) | cytosol | 2.7.8.5 | P767_RS0104885 | -
PGPPI14: isotetradecanoyl-Phosphatidylglycerophosphate phosphohydrolase | Water + Phosphatidylglycerophosphate (12-methyltridecanoyl, iso-C14) => Phosphatidylglycerol (12-methyltridecanoyl, iso-C14) + hydrogenphosphate | cytosol | 3.1.3.27 | P767_RS0104900 | -
PSSAI14: isotetradecanoyl-CDPdiacylglycerol-serine O-phosphatidyltransferase | CDP-1,2-diisotetradecanoylglycerol (12-methyl-tridecanoyl, iso-C14) + L-serine => CMP + proton + Phosphatidylserine (12-methyl-tridecanoyl, iso-C14) | cytosol | 2.7.8.8 | P767_RS0106595 | -
PSDI14: isotetradecanoyl-phosphatidylserine decarboxylase | proton + Phosphatidylserine (12-methyl-tridecanoyl, iso-C14) => Carbon dioxide + Phosphatidylethanolamine (12-methyl-tridecanoyl, iso-C14) | cytosol | 4.1.1.65 | P767_RS0112185 | -
G3PATI15: isopentadecanoyl-glycerol-3-phosphate O-acyltransferase | Glycerol 3-phosphate + proton + fa3coa,Iso-C15:0 CoA Isopentadecanoyl-CoA => 1-isopentadecanoyl-sn-glycerol 3-phosphate (13-methyl-tetradecanoyl, iso-C15) + Coenzyme A | cytosol | 2.3.1.15 | unknown gene and P767_RS0103815 | -
ACOAAGPATI15: isopentadecanoyl-1-acylglycerol-3-phosphate O-acyltransferase | 1-isopentadecanoyl-sn-glycerol 3-phosphate (13-methyl-tetradecanoyl, iso-C15) + fa3coa,Iso-C15:0 CoA Isopentadecanoyl-CoA => Coenzyme A + proton + 1,2-diisopentadecanoyl-sn-glycerol 3-phosphate (13-methyl-tetradecanoyl, iso-C15) | cytosol | 2.3.1.51 | P767_RS0102370 | -
DASYNI15: isopentadecanoyl-phosphatidate cytidylyltransferase | CTP + proton + 1,2-diisopentadecanoyl-sn-glycerol 3-phosphate (13-methyl-tetradecanoyl, iso-C15) => CDP-1,2-diisopentadecanoylglycerol (13-methyl-tetradecanoyl, iso-C15) + Diphosphate | cytosol | 2.7.7.41 | P767_RS0112180 | -
PGSAI15: isopentadecanoyl-CDPdiacylglycerolsn-glycerol-3-phosphate 3-phosphatidyltransferase | CDP-1,2-diisopentadecanoylglycerol (13-methyl-tetradecanoyl, iso-C15) + Glycerol 3-phosphate => CMP + proton + Phosphatidylglycerophosphate (13-methyltetradecanoyl, iso-C15) | cytosol | 2.7.8.5 | P767_RS0104885 | -
PGPPI15: isopentadecanoyl-Phosphatidylglycerophosphate phosphohydrolase | Water + Phosphatidylglycerophosphate (13-methyltetradecanoyl, iso-C15) => Phosphatidylglycerol (13-methyltetradecanoyl, iso-C15) + hydrogenphosphate | cytosol | 3.1.3.27 | P767_RS0104900 | -
PSSAI15: isopentadecanoyl-CDPdiacylglycerol-serine O-phosphatidyltransferase | CDP-1,2-diisopentadecanoylglycerol (13-methyl-tetradecanoyl, iso-C15) + L-serine => CMP + proton + Phosphatidylserine (13-methyl-tetradecanoyl, iso-C15) | cytosol | 2.7.8.8 | P767_RS0106595 | -
PSDI15: isopentadecanoyl-phosphatidylserine decarboxylase | proton + Phosphatidylserine (13-methyl-tetradecanoyl, iso-C15) => Carbon dioxide + Phosphatidylethanolamine (13-methyl-tetradecanoyl, iso-C15) | cytosol | 4.1.1.65 | P767_RS0112185 | -
G3PATI16: isohexadecanoyl-glycerol-3-phosphate O-acyltransferase | Glycerol 3-phosphate + proton + fa6coa,Iso-C16:0 CoA Isohexadecanoyl-CoA => 1-isohexadecanoyl-sn-glycerol 3-phosphate (14-methyl-pentadecanoyl, iso-C16) + Coenzyme A | cytosol | 2.3.1.15 | unknown gene and P767_RS0103815 | -
ACOAAGPATI16: isohexadecanoyl-1-acylglycerol-3-phosphate O-acyltransferase | 1-isohexadecanoyl-sn-glycerol 3-phosphate (14-methyl-pentadecanoyl, iso-C16) + fa6coa,Iso-C16:0 CoA Isohexadecanoyl-CoA => Coenzyme A + proton + 1,2-diisohexadecanoyl-sn-glycerol 3-phosphate (14-methyl-pentadecanoyl, iso-C16) | cytosol | 2.3.1.51 | P767_RS0102370 | -
DASYNI16: isohexadecanoyl-phosphatidate cytidylyltransferase | CTP + proton + 1,2-diisohexadecanoyl-sn-glycerol 3-phosphate (14-methyl-pentadecanoyl, iso-C16) => CDP-1,2-diisohexadecanoylglycerol (14-methyl-pentadecanoyl, iso-C16) + Diphosphate | cytosol | 2.7.7.41 | P767_RS0112180 | -
PGSAI16: isohexadecanoyl-CDPdiacylglycerolsn-glycerol-3-phosphate 3-phosphatidyltransferase | CDP-1,2-diisohexadecanoylglycerol (14-methyl-pentadecanoyl, iso-C16) + Glycerol 3-phosphate => CMP + proton + Phosphatidylglycerophosphate (14-methylpentadecanoyl, iso-C16) | cytosol | 2.7.8.5 | P767_RS0104885 | -
PGPPI16: isohexadecanoyl-Phosphatidylglycerophosphate phosphohydrolase | Water + Phosphatidylglycerophosphate (14-methylpentadecanoyl, iso-C16) => Phosphatidylglycerol (14-methylpentadecanoyl, iso-C16) + hydrogenphosphate | cytosol | 3.1.3.27 | P767_RS0104900 | -
PSSAI16: isohexadecanoyl-CDPdiacylglycerol-serine O-phosphatidyltransferase | CDP-1,2-diisohexadecanoylglycerol (14-methyl-pentadecanoyl, iso-C16) + L-serine => CMP + proton + Phosphatidylserine (14-methyl-pentadecanoyl, iso-C16) | cytosol | 2.7.8.8 | P767_RS0106595 | -
PSDI16: isohexadecanoyl-phosphatidylserine decarboxylase | proton + Phosphatidylserine (14-methyl-pentadecanoyl, iso-C16) => Carbon dioxide + Phosphatidylethanolamine (14-methyl-pentadecanoyl, iso-C16) | cytosol | 4.1.1.65 | P767_RS0112185 | -
G3PATI17: isoheptadecanoyl-glycerol-3-phosphate O-acyltransferase | Glycerol 3-phosphate + fa11coa, Iso-C17:0 CoA Isoheptadecanoyl-CoA => 1-isoheptadecanoyl-sn-glycerol 3-phosphate (15-methyl-hexadecanoyl, iso-C17) + Coenzyme A | cytosol | 2.3.1.15 | unknown gene and P767_RS0103815 | -
ACOAAGPATI17: isoheptadecanoyl-1-acylglycerol-3-phosphate O-acyltransferase | 1-isoheptadecanoyl-sn-glycerol 3-phosphate (15-methyl-hexadecanoyl, iso-C17) + fa11coa, Iso-C17:0 CoA Isoheptadecanoyl-CoA => Coenzyme A + 1,2-diisoheptadecanoyl-sn-glycerol 3-phosphate (15-methyl-hexadecanoyl, iso-C17) | cytosol | 2.3.1.51 | P767_RS0102370 | -
DASYNI17: isoheptadecanoyl-phosphatidate cytidylyltransferase | CTP + proton + 1,2-diisoheptadecanoyl-sn-glycerol 3-phosphate (15-methyl-hexadecanoyl, iso-C17) => CDP-1,2-diisoheptadecanoylglycerol (15-methyl-hexadecanoyl, iso-C17) + Diphosphate | cytosol | 2.7.7.41 | P767_RS0112180 | -
PGSAI17: isoheptadecanoyl-CDPdiacylglycerolsn-glycerol-3-phosphate 3-phosphatidyltransferase | CDP-1,2-diisoheptadecanoylglycerol (15-methyl-hexadecanoyl, iso-C17) + Glycerol 3-phosphate => CMP + proton + Phosphatidylglycerophosphate (15-methyl-hexadecanoyl, iso-C17) | cytosol | 2.7.8.5 | P767_RS0104885 | -
PGPPI17: isoheptadecanoyl-Phosphatidylglycerophosphate phosphohydrolase | Water + Phosphatidylglycerophosphate (15-methyl-hexadecanoyl, iso-C17) => Phosphatidylglycerol (15-methyl-hexadecanoyl, iso-C17) + hydrogenphosphate | cytosol | 3.1.3.27 | P767_RS0104900 | -
PSSAI17: isoheptadecanoyl-CDPdiacylglycerol-serine O-phosphatidyltransferase | CDP-1,2-diisoheptadecanoylglycerol (15-methyl-hexadecanoyl, iso-C17) + L-serine => CMP + proton + Phosphatidylserine (15-methyl-hexadecanoyl, iso-C17) | cytosol | 2.7.8.8 | P767_RS0106595 | -
PSDI17: isoheptadecanoyl-phosphatidylserine decarboxylase | proton + Phosphatidylserine (15-methyl-hexadecanoyl, iso-C17) => Carbon dioxide + Phosphatidylethanolamine (15-methyl-hexadecanoyl, iso-C17) | cytosol | 4.1.1.65 | P767_RS0112185 | -
G3PD1: Glycerol-3-Phosphate Dehydrogenase (NAD) | Glycerol 3-phosphate + Nicotinamide adenine dinucleotide <=> Dihydroxyacetone phosphate + proton + Nicotinamide adenine dinucleotide - reduced | cytosol | 1.1.1.94 | P767_RS16615 | -
ALKP: Alkaline Phosphatase | Dihydroxyacetone phosphate + Water => glycerone + hydrogenphosphate | cytosol | 3.1.3.1 | P767_RS0103205 | -
G3PD2: glycerol-3-phosphate dehydrogenase (NADP) | Glycerol 3-phosphate + Nicotinamide adenine dinucleotide phosphate => Dihydroxyacetone phosphate + proton + Nicotinamide adenine dinucleotide phosphate - reduced | cytosol | 1.1.1.94 | P767_RS16615 | -
PSSA180: Phosphatidylserine syntase (n-C18:0) | CDP-1,2-dioctadecanoylglycerol + L-serine => CMP + proton + phosphatidylserine (dioctadecanoyl, n-C18:0) | cytosol | 2.7.8.8 | P767_RS0106595 | -
PSD180: Phosphatidylserine decarboxylase (n-C18:0) | proton + phosphatidylserine (dioctadecanoyl, n-C18:0) => Carbon dioxide + phosphatidylethanolamine (dioctadecanoyl, n-C18:0) | cytosol | 4.1.1.65 | P767_RS0112185 | -
GPDDA1: Glycerophosphodiester Phosphodiesterase (Glycerophosphocholine) | sn-Glycero-3-phosphocholine + Water => Choline + Glycerol 3-phosphate + proton | cytosol | 3.1.4.2, 3.1.4.46 | P767_RS0101000 | -
LPLIPAL1E120: Lysophospholipase L1 (2-acylglycerophosphoethanolamine, n-C12:0) | 1-Acyl-sn-glycero-3-phosphoethanolamine (n-C12:0) + Water => laurate + sn-Glycero-3-phosphoethanolamine + proton | cytosol | 3.1.1.5 | P767_RS0102750 | -
GPDDA2: Glycerophosphodiester phosphodiesterase (Glycerophosphoethanolamine) | sn-Glycero-3-phosphoethanolamine + Water => Ethanolamine + Glycerol 3-phosphate + proton | cytosol | 3.1.4.46 | P767_RS0101000 | -
LPLIPAL1E140: Lysophospholipase L1 (2-acylglycerophosphoethanolamine, n-C14:0) | 1-Acyl-sn-glycero-3-phosphoethanolamine (n-C14:0) + Water => sn-Glycero-3-phosphoethanolamine + proton + tetradecanoate (n-C14:0) | cytosol | 3.1.1.5 | P767_RS0102750 | -
LPLIPAL1E141: Lysophospholipase L1 (2-acylglycerophosphoethanolamine, n-C14:1) | 1-Acyl-sn-glycero-3-phosphoethanolamine (n-C14:1) + Water => sn-Glycero-3-phosphoethanolamine + proton + tetradecenoate (n-C14:1) | cytosol | 3.1.1.5 | P767_RS0102750 | -
LPLIPAL1E160: Lysophospholipase L1 (2-acylglycerophosphoethanolamine, n-C16:0) | 1-Acyl-sn-glycero-3-phosphoethanolamine (n-C16:0) + Water => sn-Glycero-3-phosphoethanolamine + proton + Hexadecanoate (n-C16:0) | cytosol | 3.1.1.5 | P767_RS0102750 | -
LPLIPAL1E161: Lysophospholipase L1 (2-acylglycerophosphoethanolamine, n-C16:1) | 1-Acyl-sn-glycero-3-phosphoethanolamine (n-C16:1) + Water => sn-Glycero-3-phosphoethanolamine + proton + Hexadecenoate (n-C16:1) | cytosol | 3.1.1.5 | P767_RS0102750 | -
LPLIPAL1E180: Lysophospholipase L1 (2-acylglycerophosphoethanolamine, n-C18:0) | 1-Acyl-sn-glycero-3-phosphoethanolamine (n-C18:0) + Water => sn-Glycero-3-phosphoethanolamine + proton + octadecanoate (n-C18:0) | cytosol | 3.1.1.5 | P767_RS0102750 | -
LPLIPAL1E181: Lysophospholipase L1 (2-acylglycerophosphoethanolamine, n-C18:1) | 1-Acyl-sn-glycero-3-phosphoethanolamine (n-C18:1) + Water => sn-Glycero-3-phosphoethanolamine + proton + octadecenoate (n-C18:1) | cytosol | 3.1.1.5 | P767_RS0102750 | -
LPLIPAL1G120: Lysophospholipase L1 (2-acylglycerophosphoglycerol, n-C12:0) | 1-Acyl-sn-glycero-3-phosphoglycerol (n-C12:0) + Water => laurate + Glycerophosphoglycerol + proton | cytosol | 3.1.1.5 | P767_RS0102750 | -
GPDDA4: Glycerophosphodiester phosphodiesterase (Glycerophosphoglycerol) | Glycerophosphoglycerol + Water => Glycerol 3-phosphate + Glycerol + proton | cytosol | 3.1.4.46 | P767_RS0101000 | -
LPLIPAL1G140: Lysophospholipase L1 (2-acylglycerophosphoglycerol, n-C14:0) | 1-Acyl-sn-glycero-3-phosphoglycerol (n-C14:0) + Water => Glycerophosphoglycerol + proton + tetradecanoate (n-C14:0) | cytosol | 3.1.1.5 | P767_RS0102750 | -
LPLIPAL1G141: Lysophospholipase L1 (2-acylglycerophosphoglycerol, n-C14:1) | 1-Acyl-sn-glycero-3-phosphoglycerol (n-C14:1) + Water => Glycerophosphoglycerol + proton + tetradecenoate (n-C14:1) | cytosol | 3.1.1.5 | P767_RS0102750 | -
LPLIPAL1G160: Lysophospholipase L1 (2-acylglycerophosphoglycerol, n-C16:0) | 1-Acyl-sn-glycero-3-phosphoglycerol (n-C16:0) + Water => Glycerophosphoglycerol + proton + Hexadecanoate (n-C16:0) | cytosol | 3.1.1.5 | P767_RS0102750 | -
LPLIPAL1G161: Lysophospholipase L1 (2-acylglycerophosphoglycerol, n-C16:1) | 1-Acyl-sn-glycero-3-phosphoglycerol (n-C16:1) + Water => Glycerophosphoglycerol + proton + Hexadecenoate (n-C16:1) | cytosol | 3.1.1.5 | P767_RS0102750 | -
LPLIPAL1G180: Lysophospholipase L1 (2-acylglycerophosphoglycerol, n-C18:0) | 1-Acyl-sn-glycero-3-phosphoglycerol (n-C18:0) + Water => Glycerophosphoglycerol + proton + octadecanoate (n-C18:0) | cytosol | 3.1.1.5 | P767_RS0102750 | -
LPLIPAL1G181: Lysophospholipase L1 (2-acylglycerophosphoglycerol, n-C18:1) | 1-Acyl-sn-glycero-3-phosphoglycerol (n-C18:1) + Water => Glycerophosphoglycerol + proton + octadecenoate (n-C18:1) | cytosol | 3.1.1.5 | P767_RS0102750 | -
LPLIPAL2A120: Lysophospholipase L2 (2-acylglycerophosphotidate, n-C12:0) | 2-dodecanoyl-sn-glycerol 3-phosphate + Water => laurate + Glycerol 3-phosphate + 2 proton | cytosol | 3.1.1.5 | P767_RS0102750 | -
LPLIPAL2A140: Lysophospholipase L2 (2-acylglycerophosphotidate, n-C14:0) | 2-tetradecanoyl-sn-glycerol 3-phosphate + Water => Glycerol 3-phosphate + 2 proton + tetradecanoate (n-C14:0) | cytosol | 3.1.1.5 | P767_RS0102750 | -
LPLIPAL2A141: Lysophospholipase L2 (2-acylglycerophosphotidate, n-C14:1) | 2-tetradec-7-enoyl-sn-glycerol 3-phosphate + Water => Glycerol 3-phosphate + 2 proton + tetradecenoate (n-C14:1) | cytosol | 3.1.1.5 | P767_RS0102750 | -
LPLIPAL2A160: Lysophospholipase L2 (2-acylglycerophosphotidate, n-C16:0) | 2-hexadecanoyl-sn-glycerol 3-phosphate + Water => Glycerol 3-phosphate + 2 proton + Hexadecanoate (n-C16:0) | cytosol | 3.1.1.5 | P767_RS0102750 | -
LPLIPAL2A161: Lysophospholipase L2 (2-acylglycerophosphotidate, n-C16:1) | 2-hexadec-9-enoyl-sn-glycerol 3-phosphate + Water => Glycerol 3-phosphate + 2 proton + Hexadecenoate (n-C16:1) | cytosol | 3.1.1.5 | P767_RS0102750 | -
LPLIPAL2A180: Lysophospholipase L2 (2-acylglycerophosphotidate, n-C18:0) | 2-octadecanoyl-sn-glycerol 3-phosphate + Water => Glycerol 3-phosphate + 2 proton + octadecanoate (n-C18:0) | cytosol | 3.1.1.5 | P767_RS0102750 | -
LPLIPAL2A181: Lysophospholipase L2 (2-acylglycerophosphotidate, n-C18:1) | 2-octadec-11-enoyl-sn-glycerol 3-phosphate + Water => Glycerol 3-phosphate + 2 proton + octadecenoate (n-C18:1) | cytosol | 3.1.1.5 | P767_RS0102750 | -
LPLIPAL2E120: Lysophospholipase L2 (2-acylglycerophosphoethanolamine, n-C12:0) | 2-Acyl-sn-glycero-3-phosphoethanolamine (n-C12:0) + Water => laurate + sn-Glycero-3-phosphoethanolamine + proton | cytosol | 3.1.1.5 | P767_RS0102750 | -
LPLIPAL2E140: Lysophospholipase L2 (2-acylglycerophosphoethanolamine, n-C14:0) | 2-Acyl-sn-glycero-3-phosphoethanolamine (n-C14:0) + Water => sn-Glycero-3-phosphoethanolamine + proton + tetradecanoate (n-C14:0) | cytosol | 3.1.1.5 | P767_RS0102750 | -
LPLIPAL2E141: Lysophospholipase L2 (2-acylglycerophosphoethanolamine, n-C14:1) | 2-Acyl-sn-glycero-3-phosphoethanolamine (n-C14:1) + Water => sn-Glycero-3-phosphoethanolamine + proton + tetradecenoate (n-C14:1) | cytosol | 3.1.1.5 | P767_RS0102750 | -
LPLIPAL2E160: Lysophospholipase L2 (2-acylglycerophosphoethanolamine, n-C16:0) | 2-Acyl-sn-glycero-3-phosphoethanolamine (n-C16:0) + Water => sn-Glycero-3-phosphoethanolamine + proton + Hexadecanoate (n-C16:0) | cytosol | 3.1.1.5 | P767_RS0102750 | -
LPLIPAL2E161: Lysophospholipase L2 (2-acylglycerophosphoethanolamine, n-C16:1) | 2-Acyl-sn-glycero-3-phosphoethanolamine (n-C16:1) + Water => sn-Glycero-3-phosphoethanolamine + proton + Hexadecenoate (n-C16:1) | cytosol | 3.1.1.5 | P767_RS0102750 | -
LPLIPAL2E180: Lysophospholipase L2 (2-acylglycerophosphoethanolamine, n-C18:0) | 2-Acyl-sn-glycero-3-phosphoethanolamine (n-C18:0) + Water => sn-Glycero-3-phosphoethanolamine + proton + octadecanoate (n-C18:0) | cytosol | 3.1.1.5 | P767_RS0102750 | -
LPLIPAL2E181: Lysophospholipase L2 (2-acylglycerophosphoethanolamine, n-C18:1) | 2-Acyl-sn-glycero-3-phosphoethanolamine (n-C18:1) + Water => sn-Glycero-3-phosphoethanolamine + proton + octadecenoate (n-C18:1) | cytosol | 3.1.1.5 | P767_RS0102750 | -
LPLIPAL2G120: Lysophospholipase L2 (2-acylglycerophosphoglycerol, n-C12:0) | 2-Acyl-sn-glycero-3-phosphoglycerol (n-C12:0) + Water => laurate + Glycerophosphoglycerol + proton | cytosol | 3.1.1.5 | P767_RS0102750 | -
LPLIPAL2G140: Lysophospholipase L2 (2-acylglycerophosphoglycerol, n-C14:0) | 2-Acyl-sn-glycero-3-phosphoglycerol (n-C14:0) + Water => Glycerophosphoglycerol + proton + tetradecanoate (n-C14:0) | cytosol | 3.1.1.5 | P767_RS0102750 | -
LPLIPAL2G141: Lysophospholipase L2 (2-acylglycerophosphoglycerol, n-C14:1) | 2-Acyl-sn-glycero-3-phosphoglycerol (n-C14:1) + Water => Glycerophosphoglycerol + proton + tetradecenoate (n-C14:1) | cytosol | 3.1.1.5 | P767_RS0102750 | -
LPLIPAL2G160: Lysophospholipase L2 (2-acylglycerophosphoglycerol, n-C16:0) | 2-Acyl-sn-glycero-3-phosphoglycerol (n-C16:0) + Water => Glycerophosphoglycerol + proton + Hexadecanoate (n-C16:0) | cytosol | 3.1.1.5 | P767_RS0102750 | -
LPLIPAL2G161: Lysophospholipase L2 (2-acylglycerophosphoglycerol, n-C16:1) | 2-Acyl-sn-glycero-3-phosphoglycerol (n-C16:1) + Water => Glycerophosphoglycerol + proton + Hexadecenoate (n-C16:1) | cytosol | 3.1.1.5 | P767_RS0102750 | -
LPLIPAL2G180: Lysophospholipase L2 (2-acylglycerophosphoglycerol, n-C18:0) | 2-Acyl-sn-glycero-3-phosphoglycerol (n-C18:0) + Water => Glycerophosphoglycerol + proton + octadecanoate (n-C18:0) | cytosol | 3.1.1.5 | P767_RS0102750 | -
LPLIPAL2G181: Lysophospholipase L2 (2-acylglycerophosphoglycerol, n-C18:1) | 2-Acyl-sn-glycero-3-phosphoglycerol (n-C18:1) + Water => Glycerophosphoglycerol + proton + octadecenoate (n-C18:1) | cytosol | 3.1.1.5 | P767_RS0102750 | -